Pathway: beta-Alanine metabolism - Actinokineospora sp. UTMC 2448
KEGG pathway actu00410
Organism: Actinokineospora sp. UTMC 2448 (Prokaryotes > Bacteria > Actinomycetota > Actinokineospora)
Derived from the reference map by orthology, which does not show that the pathway is active here.
Class: Metabolism > Metabolism of other amino acids

Reactions
- Propanoyl-CoA <=> Propenoyl-CoA. Propanoyl-CoA + Oxygen <=> Propenoyl-CoA + Hydrogen peroxide (R12356, EC 1.3.3.6). Catalysed by acyl-CoA oxidase: mmgC_8 (Actkin_04713).
- Propenoyl-CoA <=> 3-Hydroxypropionyl-CoA. 3-Hydroxypropionyl-CoA <=> Propenoyl-CoA + H2O (R03045, EC 4.2.1.17). Catalysed by enoyl-CoA hydratase: Actkin_05053, Actkin_06001; 3-hydroxyacyl-CoA dehydrogenase / enoyl-CoA hydratase / 3-hydroxybutyryl-CoA epimerase: fadJ_2 (Actkin_01813).
- 3-Oxopropanoate => Acetyl-CoA. 3-Oxopropanoate + CoA + NAD+ <=> Acetyl-CoA + CO2 + NADH + H+ (R00705, EC 1.2.1.18, 1.2.1.27). Catalysed by malonate-semialdehyde dehydrogenase (acetylating) / methylmalonate-semialdehyde dehydrogenase: mmsA_1 (Actkin_02929), mmsA_2 (Actkin_05297).
- 3-Oxopropanoate => Acetyl-CoA. 3-Oxopropanoate + CoA + NADP+ <=> Acetyl-CoA + CO2 + NADPH + H+ (R00706, EC 1.2.1.18). Catalysed by malonate-semialdehyde dehydrogenase (acetylating) / methylmalonate-semialdehyde dehydrogenase: mmsA_1, mmsA_2.
- beta-Alanine <=> 3-Oxopropanoate. beta-Alanine + 2-Oxoglutarate <=> 3-Oxopropanoate + L-Glutamate (R00908, EC 2.6.1.19). Catalysed by 4-aminobutyrate aminotransferase: argD_2 (Actkin_05296).
- beta-Alanine => Pantothenate. ATP + (R)-Pantoate + beta-Alanine <=> AMP + Diphosphate + Pantothenate (R02473, EC 6.3.2.1). Catalysed by pantoate--beta-alanine ligase: panC (Actkin_00344).
- L-Aspartate => beta-Alanine. L-Aspartate <=> beta-Alanine + CO2 (R00489, EC 4.1.1.11, 4.1.1.15). Catalysed by aspartate 1-decarboxylase: panD (Actkin_00345); glutamate decarboxylase: gadB (Actkin_03569).
- 5,6-Dihydrouracil <=> 3-Ureidopropionate. 5,6-Dihydrouracil + H2O <=> 3-Ureidopropionate (R02269, EC 3.5.2.2). Catalysed by dihydropyrimidinase: Actkin_05293.
- 3-Ureidopropionate <=> beta-Alanine. 3-Ureidopropionate + H2O <=> beta-Alanine + CO2 + Ammonia (R00905, EC 3.5.1.6). Catalysed by beta-ureidopropionase: Actkin_05294; beta-ureidopropionase / N-carbamoyl-L-amino-acid hydrolase: amaB (Actkin_05444).
- 3-Aminopropanal => beta-Alanine. 3-Aminopropanal + NAD+ + H2O <=> beta-Alanine + NADH + H+ (R00904, EC 1.2.1.3). Catalysed by aldehyde dehydrogenase (NAD+): ald_1 (Actkin_01322), betB_1 (Actkin_03782), aldA_2 (Actkin_05688).
- 4-Aminobutyraldehyde => 4-Aminobutanoate. 4-Aminobutyraldehyde + NAD+ + H2O <=> 4-Aminobutanoate + NADH + H+ (R02549, EC 1.2.1.3). Catalysed by aldehyde dehydrogenase (NAD+): ald_1, betB_1, aldA_2.
- 1,3-Diaminopropane => 3-Aminopropanal. 1,3-Diaminopropane + Oxygen + H2O <=> 3-Aminopropanal + Ammonia + Hydrogen peroxide (R03139, EC 1.4.3.21). Catalysed by primary-amine oxidase: Actkin_03797.
